Organism: Mucilaginibacter conchicola. Proteins placed by automatic annotation (unreviewed entries).

Sub-pathway: chorismate from D-erythrose 4-phosphate and phosphoenolpyruvate
Step 3 of 7: 3-dehydroquinate dehydratase (EC 4.2.1.10). Genes: aroQ (D0C36_02555, A0A372NX62)
  3-dehydroquinate = 3-dehydroshikimate + H2O [RHEA:21096]
Step 5 of 7: shikimate kinase (EC 2.7.1.71). Genes: aroK (D0C36_09685, A0A372NRF8)
  shikimate + ATP = 3-phosphoshikimate + ADP + H(+) [RHEA:13121]
Step 6 of 7: 3-phosphoshikimate 1-carboxyvinyltransferase (EC 2.5.1.19). Genes: aroA (D0C36_04465, A0A372NXF2)
  3-phosphoshikimate + phosphoenolpyruvate = 5-O-(1-carboxyvinyl)-3-phosphoshikimate + phosphate [RHEA:21256]
Step 7 of 7: chorismate synthase (EC 4.2.3.5). Genes: aroC (D0C36_04470, A0A372NXF7)
  5-O-(1-carboxyvinyl)-3-phosphoshikimate = chorismate + phosphate [RHEA:21020]

Pathway: chorismate biosynthesis (metabolic intermediate biosynthesis) in Mucilaginibacter conchicola.
